Organism: Zhongshania antarctica. Proteins placed by automatic annotation (unreviewed entries).

Sub-pathway: glutaryl-CoA from L-lysine
Step 6 of 6: dihydrolipoyllysine-residue succinyltransferase (EC 2.3.1.61). Genes: HNQ57_002720 (A0A840R7C8)
  N(6)-[(R)-dihydrolipoyl]-L-lysyl-[protein] + succinyl-CoA = N(6)-[(R)-S(8)-succinyldihydrolipoyl]-L-lysyl-[protein] + CoA [RHEA:15213]

Pathway: L-lysine degradation via saccharopine pathway (amino-acid degradation) in Zhongshania antarctica.
